Carbohydrate metabolism > nucleotide sugar biosynthesis > GDP-D-mannose biosynthesis > GDP-D-mannose pyrophosphorylase (VTC1)
Lolium perenne, MapMan bin assignment (PLAZA 5.0)

Identifier: 3.13.1.1
Parent bin: Carbohydrate metabolism > nucleotide sugar biosynthesis > GDP-D-mannose biosynthesis

Genes assigned to this bin (2):
- V3.Lp_chr3_0G20072
- V3.Lp_chr4_0G22530
